Glutathione metabolism in Aliivibrio sp.
Subsystem of Aliivibrio_sp__A16_bc60__testmultiplegenomes_RAST_fbamodel_SEED_model (TheMEMOLab/SalmonMicrobialGenomeAtlas_SMGA), a genome-scale metabolic model of Aliivibrio sp.. It holds 5 reactions and 12 genes.
The model file names no subsystems; reactions are grouped by the subsystem or pathway that their identifiers have in BiGG, VMH, KEGG or MetaCyc, so a group may be only a fragment of its pathway.

reaction | equation | compartment | EC | gene rule | PMID
gamma-L-Glutamyl-L-cysteine:glycine ligase (ADP-forming) | ATP + Glycine + gamma-Glutamylcysteine -> ADP + Phosphate + GSH + H+ | cytosol_0 | 6.3.2.3 | Aliivibrio_sp._A16_bc60__testmultiplegenomes.RAST.CDS.169 or Aliivibrio_sp._A16_bc60__testmultiplegenomes.RAST.CDS.61 | -
glutathione gamma glutamylaminopeptidase | H2O + GSH <-> L-Glutamate + Cys-Gly | cytosol_0 | 2.3.2.2, 3.4.19.13 | Aliivibrio_sp._A16_bc60__testmultiplegenomes.RAST.CDS.3188 | -
L-Glutamate:L-cysteine gamma-ligase (ADP-forming) | ATP + L-Glutamate + L-Cysteine -> ADP + Phosphate + H+ + gamma-Glutamylcysteine | cytosol_0 | 6.3.2.2 | Aliivibrio_sp._A16_bc60__testmultiplegenomes.RAST.CDS.64 or Aliivibrio_sp._A16_bc60__testmultiplegenomes.RAST.CDS.1153 | -
L cysteinylglycine dipeptidase | H2O + Cys-Gly <-> Glycine + L-Cysteine | cytosol_0 | 3.4.11.1, 3.4.11.2, 3.4.11.23 | Aliivibrio_sp._A16_bc60__testmultiplegenomes.RAST.CDS.17 or Aliivibrio_sp._A16_bc60__testmultiplegenomes.RAST.CDS.2215 or Aliivibrio_sp._A16_bc60__testmultiplegenomes.RAST.CDS.1955 or (Aliivibrio_sp._A16_bc60__testmultiplegenomes.RAST.CDS.194 or Aliivibrio_sp._A16_bc60__testmultiplegenomes.RAST.CDS.2599) or Aliivibrio_sp._A16_bc60__testmultiplegenomes.RAST.CDS.2215 or Aliivibrio_sp._A16_bc60__testmultiplegenomes.RAST.CDS.1226 | -
glutathione:NADP+ oxidoreductase | NADP + 2 GSH <-> NADPH + H+ + Oxidized glutathione | cytosol_0 | 1.6.4.2, 1.8.1.7 | Aliivibrio_sp._A16_bc60__testmultiplegenomes.RAST.CDS.534 | -